Campylobacter jejuni RM1285
===========================

Carbohydrate-active enzymes of this genome, by CAZy family (locus or protein name [GenBank protein]).
Taxonomy ID: 197
Lineage: cellular organisms; Bacteria; Pseudomonadati; Campylobacterota; Epsilonproteobacteria; Campylobacterales; Campylobacteraceae; Campylobacter
Glycoside Hydrolases (GH) in 3 proteins; GlycosylTransferases (GT) in 23 proteins; Carbohydrate Esterases (CE) in 1 proteins; Carbohydrate-Binding Modules (CBM) in 1 proteins

GH23 (1): AOD58_04155 [ALJ18377.1]
GH23+CBM50 (1): AOD58_03200 [ALJ17371.1]
GHnc (1): AOD58_07535 [ALJ18174.1]
GT2 (4): AOD58_05620 [ALJ17815.1]; AOD58_05630 [ALJ17817.1]; AOD58_05580 [ALJ17807.1]; AOD58_05670 [ALJ17822.1]
GT2+GT2 (1): AOD58_05615 [ALJ17814.1]
GT4 (4): AOD58_05575 [ALJ17806.1]; AOD58_07100 [ALJ18092.1]; AOD58_05565 [ALJ17804.1]; AOD58_05585 [ALJ17808.1]
GT9 (2): AOD58_05605 [ALJ17812.1]; AOD58_05675 [ALJ17823.1]
GT19 (1): AOD58_01390 [ALJ17035.1]
GT28 (1): AOD58_05140 [ALJ17725.1]
GT30 (1): AOD58_03495 [ALJ17423.1]
GT32 (2): AOD58_05625 [ALJ17816.1]; AOD58_05665 [ALJ17821.1]
GT42 (1): AOD58_05640 [ALJ17818.1]
GT51 (1): AOD58_02525 [ALJ17246.1]
GT66 (1): AOD58_05570 [ALJ17805.1]
GT107+GT107 (1): AOD58_07000 [ALJ18076.1]
GT119 (2): AOD58_06340 [ALJ17953.1]; AOD58_05135 [ALJ17724.1]
GTnc (1): AOD58_06495 [ALJ17979.1]
CE11 (1): AOD58_00660 [ALJ16895.1]